Prephenate biosynthesis in Oryzisolibacter propanilivorax

Class: Metabolic intermediate biosynthesis. Proteins placed by automatic annotation (unreviewed entries).

Sub-pathway: prephenate from chorismate
Step 1 of 1: chorismate mutase (EC 5.4.99.5); prephenate dehydratase (EC 4.2.1.51). Genes: SAMN05428957_10516 (A0A1G9SLE2)
  chorismate = prephenate [RHEA:13897]
  prephenate + H(+) = 3-phenylpyruvate + CO2 + H2O [RHEA:21648]
